Pathway: Butanoate metabolism - Treponema paraluiscuniculi Cuniculi A
KEGG pathway tpl00650
Organism: Treponema paraluiscuniculi Cuniculi A (Prokaryotes > Bacteria > Spirochaetota > Treponema)
Genes are placed on KEGG's reference pathway by orthology. The organism may not use every step.
Class: Metabolism > Carbohydrate metabolism

[Reactions]
Pyruvate => Acetyl-CoA. 2 Reduced ferredoxin + Acetyl-CoA + CO2 + 2 H+ <=> 2 Oxidized ferredoxin + Pyruvate + CoA (R01196, EC 1.2.7.1). Catalysed by pyruvate-ferredoxin/flavodoxin oxidoreductase: TPCCA_0939.
Glutaconyl-1-CoA => Crotonoyl-CoA. Glutaconyl-1-CoA <=> Crotonoyl-CoA + CO2 (R03028, EC 1.3.8.6, 7.2.4.5). Catalysed by carboxybiotin decarboxylase: oadB (TPCCA_0057).
